A KEGG organism pathway
Organism: Bacteroides helcogenes (Prokaryotes > Bacteria > Bacteroidota > Bacteroides)
Derived from the reference map by orthology, which does not show that the pathway is active here.

Reaction sequence 1
1) D-Fructose 6-phosphate <=> D-Mannose 6-phosphate. D-Mannose 6-phosphate <=> D-Fructose 6-phosphate (R00772, EC 5.3.1.8). Catalysed by mannose-6-phosphate isomerase: Bache_2862.
2) D-Mannose 6-phosphate <=> D-Mannose 1-phosphate (R01818, EC 5.4.2.8). Catalysed by phosphomannomutase: Bache_0041.
3) D-Mannose 1-phosphate <=> GDP-mannose. GTP + D-Mannose 1-phosphate <=> Diphosphate + GDP-mannose (R00885, EC 2.7.7.13). Catalysed by mannose-1-phosphate guanylyltransferase: Bache_0987.

Reaction sequence 2
1) UDP-glucose => UDP-glucuronate. UDP-glucose + H2O + 2 NAD+ <=> UDP-glucuronate + 2 NADH + 2 H+ (R00286, EC 1.1.1.22). Catalysed by UDPglucose 6-dehydrogenase: Bache_2331.
2) UDP-glucuronate <=> UDP-D-galacturonate (R01385, EC 5.1.3.6). Catalysed by UDP-glucuronate 4-epimerase: Bache_0967.

Reaction sequence 3
1) L-Fucose => L-Fucose 1-phosphate. ATP + L-Fucose <=> ADP + L-Fucose 1-phosphate (R03161, EC 2.7.1.52). Catalysed by fucokinase / fucose-1-phosphate guanylyltransferase: Bache_1982.
2) L-Fucose 1-phosphate <=> GDP-L-fucose. GTP + L-Fucose 1-phosphate <=> Diphosphate + GDP-L-fucose (R01951, EC 2.7.7.30). Catalysed by fucokinase / fucose-1-phosphate guanylyltransferase: Bache_1982.

Reaction sequence 4 (genes listed for only part of it)
1) alpha-D-Glucose => alpha-D-Glucose 6-phosphate. ATP + alpha-D-Glucose <=> ADP + alpha-D-Glucose 6-phosphate (R01786, EC 2.7.1.2). Catalysed by glucokinase: Bache_0254, Bache_0065, Bache_1619.
2) alpha-D-Glucose 6-phosphate <=> D-Glucose 1-phosphate. D-Glucose 1-phosphate <=> alpha-D-Glucose 6-phosphate (R00959, EC 5.4.2.2). Catalysed by phosphoglucomutase: Bache_1995.
3) D-Glucose 1-phosphate <=> UDP-glucose. Reaction R00289. No gene is listed for this step.

Further reactions
UDP-N-acetyl-alpha-D-glucosamine => UDP-N-acetyl-3-(1-carboxyvinyl)-D-glucosamine. Phosphoenolpyruvate + UDP-N-acetyl-alpha-D-glucosamine <=> UDP-N-acetyl-3-(1-carboxyvinyl)-D-glucosamine + Orthophosphate (R00660, EC 2.5.1.7). Catalysed by UDP-N-acetylglucosamine 1-carboxyvinyltransferase: Bache_3216.
UDP-N-acetyl-3-(1-carboxyvinyl)-D-glucosamine => UDP-N-acetylmuramate. UDP-N-acetylmuramate + NAD+ <=> UDP-N-acetyl-3-(1-carboxyvinyl)-D-glucosamine + NADH + H+ (R03191, EC 1.3.1.98). Catalysed by UDP-N-acetylmuramate dehydrogenase: Bache_1884.
UDP-N-acetyl-3-(1-carboxyvinyl)-D-glucosamine => UDP-N-acetylmuramate. UDP-N-acetylmuramate + NADP+ <=> UDP-N-acetyl-3-(1-carboxyvinyl)-D-glucosamine + NADPH + H+ (R03192, EC 1.3.1.98). Catalysed by UDP-N-acetylmuramate dehydrogenase: Bache_1884.
N-Acetylmuramic acid alpha-1-phosphate => UDP-N-acetylmuramate. N-Acetylmuramic acid alpha-1-phosphate + UTP <=> UDP-N-acetylmuramate + Diphosphate (R11025, EC 2.7.7.99). Catalysed by N-acetyl-alpha-D-muramate 1-phosphate uridylyltransferase: Bache_2231.
UDP-glucuronate => UDP-D-xylose. UDP-glucuronate <=> UDP-D-xylose + CO2 (R01384, EC 4.1.1.35). Catalysed by UDP-glucuronate decarboxylase: Bache_2511.
alpha-D-Galactose => alpha-D-Galactose 1-phosphate. ATP + alpha-D-Galactose <=> ADP + alpha-D-Galactose 1-phosphate (R01092, EC 2.7.1.6). Catalysed by galactokinase: Bache_2865.
UDP-glucose <=> UDP-alpha-D-galactose (R00291, EC 5.1.3.2). Catalysed by UDP-glucose 4-epimerase: Bache_2494.
D-Glucosamine 6-phosphate => D-Fructose 6-phosphate. D-Glucosamine 6-phosphate + H2O <=> D-Fructose 6-phosphate + Ammonia (R00765, EC 3.5.99.6). Catalysed by glucosamine-6-phosphate deaminase: Bache_1339, Bache_2901, Bache_3255.
UDP-N-acetyl-alpha-D-glucosamine <=> UDP-N-acetyl-D-mannosamine (R00420, EC 5.1.3.14). Catalysed by UDP-N-acetylglucosamine 2-epimerase (non-hydrolysing): Bache_0858, Bache_2634, Bache_2456.
Chitin => N-Acetyl-D-glucosamine. Chitin + H2O <=> N-Acetyl-D-glucosamine + Chitin (R01206, EC 3.2.1.14). Catalysed by chitinase: Bache_3253.
N-Acetyl-D-glucosamine <=> N-Acetyl-D-mannosamine (R01207, EC 5.1.3.8). Catalysed by N-acylglucosamine 2-epimerase: Bache_2788.
N-Acetyl-D-glucosamine 6-phosphate => D-Glucosamine 6-phosphate. N-Acetyl-D-glucosamine 6-phosphate + H2O <=> D-Glucosamine 6-phosphate + Acetate (R02059, EC 3.5.1.25). Catalysed by N-acetylglucosamine-6-phosphate deacetylase: Bache_2703, Bache_2900.
Chitin => Chitobiose. Chitin + H2O <=> Chitobiose + Chitin (R02334, EC 3.2.1.14). Catalysed by chitinase: Bache_3253.
Chitobiose => N-Acetyl-D-glucosamine. Chitobiose + H2O <=> 2 N-Acetyl-D-glucosamine (R00022, EC 3.2.1.52). Catalysed by hexosaminidase: Bache_0470, Bache_0057, Bache_0092, Bache_2193, Bache_2793, Bache_2794, Bache_1358.
N-Acetylmuramic acid 6-phosphate <=> N-Acetyl-D-glucosamine 6-phosphate. (R)-Lactate + N-Acetyl-D-glucosamine 6-phosphate <=> N-Acetylmuramic acid 6-phosphate + H2O (R08555, EC 4.2.1.126). Catalysed by N-acetylmuramic acid 6-phosphate etherase: Bache_0402.
alpha-D-Glucose 6-phosphate <=> beta-D-Fructose 6-phosphate (R02740, EC 5.3.1.9). Catalysed by glucose-6-phosphate isomerase: Bache_3340.
alpha-D-Glucose 6-phosphate <=> D-Fructose 6-phosphate (R13199, EC 5.3.1.9). Catalysed by glucose-6-phosphate isomerase: Bache_3340.
D-Glucose 1-phosphate <=> CDP-glucose. CTP + D-Glucose 1-phosphate <=> Diphosphate + CDP-glucose (R00956, EC 2.7.7.33). Catalysed by glucose-1-phosphate cytidylyltransferase: Bache_1965.
1,4-beta-D-Xylan => D-Xylose. D-Xylose + 1,4-beta-D-Xylan <=> 1,4-beta-D-Xylan + H2O (R01433, EC 3.2.1.37). Catalysed by xylan 1,4-beta-xylosidase: Bache_1005.
GDP-L-fucose <=> GDP-4-dehydro-6-deoxy-D-mannose. GDP-L-fucose + NADP+ <=> GDP-4-dehydro-6-deoxy-D-mannose + NADPH + H+ (R05692, EC 1.1.1.271). Catalysed by GDP-L-fucose synthase: Bache_2728.
D-Fructose => D-Fructose 6-phosphate. ATP + D-Fructose <=> ADP + D-Fructose 6-phosphate (R00760, EC 2.7.1.4). Catalysed by fructokinase: Bache_0616, Bache_3125.

Other genes on the map
Bache_2153: N-acetylneuraminate synthase [K05304; EC 2.5.1.56, 2.5.1.57, 2.5.1.132]
Bache_2789: N-acetylneuraminate lyase [K01639; EC 4.1.3.3]
Bache_0857: nucleotide sugar dehydrogenase [K02472; EC 1.1.1.336]
Bache_2457: nucleotide sugar dehydrogenase [K02472; EC 1.1.1.336]
Bache_2159: nucleotide sugar dehydrogenase [K02474; EC 1.1.1.136, 1.1.1.-]
Bache_2242: UDP-glucose 4-epimerase [K15894; EC 4.2.1.115]
Bache_1938: UDP-N-acetylglucosamine 4,6-dehydratase [K15894; EC 4.2.1.115]
Bache_1943: pseudaminic acid biosynthesis-associated protein PseG [K15897; EC 3.6.1.57]
Bache_1948: N-acetylneuraminate synthase [K15898; EC 2.5.1.97]
Bache_1940: pseudaminic acid CMP-transferase [K15899; EC 2.7.7.81]
Bache_2166: GDP-mannose 4,6-dehydratase [K01711; EC 4.2.1.47]
Bache_2727: GDP-mannose 4,6-dehydratase [K01711; EC 4.2.1.47]
Bache_2955: GDP-mannose 4,6-dehydratase [K01711; EC 4.2.1.47]
Bache_1966: CDP-glucose 4,6-dehydratase [K01709; EC 4.2.1.45]

This pathway is Amino sugar and nucleotide sugar metabolism - Bacteroides helcogenes.
KEGG pathway bhl00520
Class: Metabolism > Glycan biosynthesis and metabolism

Modules complete in this genome
UDP-GlcA/GalA biosynthesis, UDP-Glc => UDP-GlcA => UDP-GalA (M00999)
GDP-L-Fuc biosynthesis, L-Fuc => GDP-L-Fuc (M01001)
GDP-Man biosynthesis, Fru-6P => GDP-Man (M01000)
